AGORA2 Campylobacter coli 14983A: Ubiquinone and other terpenoid-quinone biosynthesis
Organism: Campylobacter coli 14983A
18 reactions.

- chorismate => 4-hydroxybenzoate + Pyruvate in the cytosol. Chorismate pyruvate lyase (EC 4.1.3.40), no gene assigned. MetaNetX MNXR1161.
- 4-hydroxybenzoate + all-trans-Octaprenyl diphosphate => 3-Octaprenyl-4-hydroxybenzoate + Diphosphate in the cytosol. Hydroxybenzoate octaprenyltransferase (EC 2.5.1.39), no gene assigned. MetaNetX MNXR55621.
- 3-Octaprenyl-4-hydroxybenzoate + H+ => 2-Octaprenylphenol + CO2 in the cytosol. Octaprenyl-hydroxybenzoate decarboxylase (EC 4.1.1.-), no gene assigned. MetaNetX MNXR3978.
- 2-Octaprenylphenol + 2 ATP + 3 H2O + NAD+ => 2-Octaprenyl-6-hydroxyphenol + 2 ADP + 3 H+ + NADH + 2 phosphate in the cytosol. 2-Octaprenylphenol hydroxylase (anaerobic), no gene assigned. MetaNetX MNXR3981.
- 2-Octaprenyl-6-hydroxyphenol + S-Adenosyl-L-methionine => 2-Octaprenyl-6-methoxyphenol + S-Adenosyl-L-homocysteine + H+ in the cytosol. 2-octaprenyl-6-hydroxyphenol methylase (EC 2.1.1.222, 2.1.1.64), no gene assigned. MetaNetX MNXR3953.
- 2-Octaprenyl-6-methoxyphenol + 2 ATP + 3 H2O + NAD+ => 2-Octaprenyl-6-methoxy-1,4-benzoquinol + 2 ADP + 3 H+ + NADH + 2 phosphate in the cytosol. 2-octaprenyl-6-methoxyphenol hydroxylase (anaerobic) (EC 1.14.13.-), no gene assigned.
- 2-Octaprenyl-6-methoxy-1,4-benzoquinol + S-Adenosyl-L-methionine => 2-Octaprenyl-3-methyl-6-methoxy- 1,4-benzoquinol + S-Adenosyl-L-homocysteine + H+ in the cytosol. 2-Octaprenyl-6-methoxy-benzoquinol methylase (EC 2.1.1.201), no gene assigned. MetaNetX MNXR69584.
- 2-Octaprenyl-3-methyl-6-methoxy- 1,4-benzoquinol + 2 ATP + 3 H2O + NAD+ => 2-Octaprenyl-3-methyl-5-hydroxy-6-methoxy-1,4-benzoquinol + 2 ADP + 3 H+ + NADH + 2 phosphate in the cytosol. 2-Octaprenyl-3-methyl-6-methoxy-1,4-benzoquinol hydroxylase (anaerobic) (EC 1.14.13.-), no gene assigned. MetaNetX MNXR69587.
- 2-Octaprenyl-3-methyl-5-hydroxy-6-methoxy-1,4-benzoquinol + S-Adenosyl-L-methionine => S-Adenosyl-L-homocysteine + H+ + Ubiquinol-8 in the cytosol. 3-Dimethylubiquinonol 3-methyltransferase (EC 2.1.1.64), no gene assigned. MetaNetX MNXR1632.
- S-Adenosyl-L-homocysteine + H+ + Menaquinone 7 => 2-Demethylmenaquinone 7 + S-Adenosyl-L-methionine in the cytosol. S-adenosylmethione:2-demthylmenaquinone methyltransferase (menaquinone 7), reversed (EC 2.1.1.163), no gene assigned. MetaNetX MNXR81103.
- 2-Demethylmenaquinone 7 + CO2 + NADH + Diphosphate => 1,4-Dihydroxy-2-naphthoate + all-trans-Heptaprenyl diphosphate + NAD+ in the cytosol. 1,4-dihydroxy-2-naphthoate polyprenyltransferase (EC 2.5.1.74), no gene assigned. MetaNetX MNXR79883.
- 1,4-Dihydroxy-2-naphthoate + H+ + all-trans-Octaprenyl diphosphate => 2-Demethylmenaquinol 8 + CO2 + Diphosphate in the cytosol. 1,4-dihydroxy-2-naphthoate octaprenyltransferase (EC 2.5.1.74), no gene assigned. MetaNetX MNXR55224.
- 2-Demethylmenaquinol 8 + S-Adenosyl-L-methionine => S-Adenosyl-L-homocysteine + H+ + Menaquinol 8 in the cytosol. S-adenosylmethione:2-demthylmenaquinole methyltransferase (menaquinone 8) (EC 2.1.1.163), no gene assigned. MetaNetX MNXR710.
- 2-Oxoglutarate + H+ + Isochorismate <=> 2-Succinyl-6-hydroxy-2,4-cyclohexadiene-1-carboxylate + CO2 + Pyruvate in the cytosol. 2 succinyl 6 hydroxy 2 4 cyclohexadiene 1 carboxylate synthase (EC 4.2.99.20, 2.2.1.9), no gene assigned. MetaNetX MNXR27537.
- 2-Succinyl-6-hydroxy-2,4-cyclohexadiene-1-carboxylate => H2O + o-Succinylbenzoate in the cytosol. O-succinylbenzoate-CoA synthase (EC 4.2.1.-), no gene assigned. MetaNetX MNXR4945.
- ATP + CoA + o-Succinylbenzoate => AMP + Diphosphate + O-Succinylbenzoyl-CoA in the cytosol. o-succinylbenzoate-CoA ligase (EC 6.2.1.26), no gene assigned. MetaNetX MNXR4944.
- O-Succinylbenzoyl-CoA => CoA + 1,4-Dihydroxy-2-naphthoate in the cytosol. naphthoate synthase (EC 4.1.3.36), no gene assigned. MetaNetX MNXR3857.
- chorismate <=> Isochorismate in the cytosol. isochorismate synthase (EC 5.4.99.6), no gene assigned. MetaNetX MNXR3070.